# Phytohormone action > signalling peptides > NCRP (non-cysteine-rich-peptide) category > CIF-peptide activity > CIF/TWS1-peptide receptor (GSO)

Organism: Digitaria exilis
Source: MapMan bin assignment (PLAZA 5.0)

Genes assigned to this bin (4):
Dexi2A01G0027240 Dexi2B01G0025880 Dexi3A01G0012900 Dexi3B01G0013180

Identifier: 11.10.1.4.3
Parent bin: Phytohormone action > signalling peptides > NCRP (non-cysteine-rich-peptide) category > CIF-peptide activity
